Pathway: Protein export - Yersinia intermedia
KEGG pathway yin03060
Organism: Yersinia intermedia (Prokaryotes > Bacteria > Enterobacteria > Yersinia)
Genes are placed on KEGG's reference pathway by orthology. The organism may not use every step.
Class: Genetic Information Processing > Folding, sorting and degradation

Genes:
* secY (CH53_1468): preprotein translocase, SecY subunit [K03076]
* secE (CH53_2089): preprotein translocase, SecE subunit [K03073]
* secG (CH53_1284): preprotein translocase, SecG subunit [K03075]
* secD (CH53_2834): export membrane protein SecD [K03072]
* secF (CH53_2835): export membrane protein secF [K03074]
* yajC (CH53_2833): preprotein translocase, YajC subunit [K03210]
* yidC (CH53_1735): membrane protein insertase [K03217]
* secA (CH53_1009): preprotein translocase, SecA subunit [K03070; EC 7.4.2.8]
* secB (CH53_1875): protein-export chaperone SecB [K03071]
* CH53_1010: secretion monitor family protein [K13301]
* ffh (CH53_809): signal recognition particle protein [K03106; EC 3.6.5.4]
* ftsY (CH53_2028): signal recognition particle-docking protein FtsY [K03110]
* arsA (CH53_3983): arsenical pump-driving ATPase [K01551; EC 7.3.2.7, 7.3.-.-]
* tatA (CH53_2062): twin arginine-targeting translocase, TatA/E family protein [K03116]
* tatB (CH53_2063): twin arginine-targeting protein translocase TatB [K03117]
* tatC (CH53_2064): twin arginine-targeting protein translocase TatC [K03118]
* tatA (CH53_3057): twin arginine-targeting translocase, TatA/E family protein [K03425]
* lepB (CH53_681): signal peptidase I [K03100; EC 3.4.21.89]
* lspA (CH53_1070): signal peptidase II [K03101; EC 3.4.23.36]
